Biosynthesis of unsaturated fatty acids - Flavobacterium alkalisoli
KEGG pathway fak01040
Organism: Flavobacterium alkalisoli (Prokaryotes > Bacteria > Bacteroidota > Flavobacterium)
The steps and any description are KEGG's general ones. This genome's genes are matched to them by orthology.
Class: Metabolism > Lipid metabolism

Reactions:
- (6Z,9Z,12Z,15Z,18Z,21Z)-Tetracosahexaenoyl-CoA => (2E,6Z,9Z,12Z,15Z,18Z,21Z)-Tetracosaheptaenoyl-CoA. (6Z,9Z,12Z,15Z,18Z,21Z)-Tetracosahexaenoyl-CoA + Oxygen <=> (2E,6Z,9Z,12Z,15Z,18Z,21Z)-Tetracosaheptaenoyl-CoA + Hydrogen peroxide (R07934, EC 1.3.3.6). Catalysed by acyl-CoA oxidase: FUA48_13700.
- (6Z,9Z,12Z,15Z,18Z)-Tetracosapentaenoyl-CoA => (2E,6Z,9Z,12Z,15Z,18Z)-Tetracosahexaenoyl-CoA. (6Z,9Z,12Z,15Z,18Z)-Tetracosapentaenoyl-CoA + Oxygen <=> (2E,6Z,9Z,12Z,15Z,18Z)-Tetracosahexaenoyl-CoA + Hydrogen peroxide (R07950, EC 1.3.3.6). Catalysed by acyl-CoA oxidase: FUA48_13700.
- Palmitoyl-CoA => Hexadecanoic acid. Palmitoyl-CoA + H2O <=> CoA + Hexadecanoic acid (R01274, EC 3.1.2.-). Catalysed by acyl-CoA thioesterase: FUA48_13730.
- Octadecanoyl-[acyl-carrier protein] => Oleoyl-[acyl-carrier protein]. Octadecanoyl-[acyl-carrier protein] + 2 Reduced ferredoxin + Oxygen + 2 H+ <=> Oleoyl-[acyl-carrier protein] + 2 Oxidized ferredoxin + 2 H2O (R03370, EC 1.14.19.2). Catalysed by acyl-[acyl-carrier protein] desaturase: FUA48_03765.
